A KEGG organism pathway
Organism: Solea solea (common sole) (Eukaryotes > Animals > Fishes > other Teleostei)
Projected from a reference pathway through KEGG orthologs, so not all of it need apply to this organism.

Reactions
* Phosphatidylcholine => Linoleate. Phosphatidylcholine + H2O <=> 1-Acyl-sn-glycero-3-phosphocholine + Linoleate (R07064, EC 3.1.1.4). Catalysed by secretory phospholipase A2: 131446064, 131446065, pla2g3 (131446369), 131446489, proca1 (131462542), 131464042, 131464044, 131464170, pla2g12a (131466680), 131467671, pla2g12b (131474443), pla2g10 (131474884); phospholipase B1, membrane-associated: 131443705, si:dkey-177p2.18 (131444034), plb1 (131445190), 131445337; cytosolic phospholipase A2: pla2g4ab (131465465), 131475123; calcium-independent phospholipase A2: pla2g6 (131466516); HRAS-like suppressor 3: 131444910, 131444964, 131444997, 131444998, plaat1l (131455262), 131472253, 131472786.
* Linoleate => 9(10)-EpOME. Linoleate + Oxygen + NADPH + H+ <=> 9(10)-EpOME + NADP+ + H2O (R07055, EC 1.14.14.1). Catalysed by cytochrome P450 family 2 subfamily J: 131465310, 131465311; cytochrome P450 family 3 subfamily A: 131466815, 131466816, 131466817, 131466818, 131468356, 131474076, 131474077.
* Linoleate => 12(13)-EpOME. Linoleate + Oxygen + NADPH + H+ <=> 12(13)-EpOME + NADP+ + H2O (R07056, EC 1.14.14.1). Catalysed by cytochrome P450 family 2 subfamily J: 131465310, 131465311; cytochrome P450 family 3 subfamily A: 131466815, 131466816, 131466817, 131466818, 131468356, 131474076, 131474077.

The pathway described above: Linoleic acid metabolism - Solea solea (common sole)
KEGG pathway ssoe00591
Class: Metabolism > Lipid metabolism
